Protein homeostasis > protein quality control > smallHsp holdase chaperone activities > class-C-II protein
Sequoiadendron giganteum, MapMan bin assignment (PLAZA 5.0)

Identifier: 19.1.8.2
Parent bin: Protein homeostasis > protein quality control > smallHsp holdase chaperone activities

Genes assigned to this bin (29):
SEGI_14107, SEGI_11707, SEGI_07993, SEGI_31305, SEGI_01302, SEGI_01112, SEGI_35327, SEGI_29060, SEGI_37361, SEGI_36908, SEGI_09684, SEGI_10509, SEGI_19445, SEGI_08352, SEGI_32073, SEGI_22292, SEGI_21979, SEGI_39662, SEGI_25017, SEGI_39869, SEGI_19927, SEGI_35206, SEGI_09888, SEGI_37305, SEGI_24456,
SEGI_13948, SEGI_41313, SEGI_27584, SEGI_18902
